One subsystem of EMBL GEMs Corynebacterium marinum DSM 44953, a genome-scale metabolic model of Corynebacterium marinum DSM 44953: 7 reactions and 8 genes.
The model file names no subsystems; reactions are grouped by the subsystem or pathway that their identifiers have in BiGG, VMH, KEGG or MetaCyc, so a group may be only a fragment of its pathway.

reaction | equation | compartment | EC | gene rule | PMID
Alanine racemase | L-Alanine ⇌ D-Alanine | cytosol | 5.1.1.1 | WP_042620758.1 | -
L-alanine transaminase | 2-Oxoglutarate + L-Alanine ⇌ L-Glutamate + Pyruvate | cytosol | 2.6.1.2 | WP_042621139.1 | -
Aspartate transaminase | 2-Oxoglutarate + L-Aspartate ⇌ L-Glutamate + Oxaloacetate | cytosol | 2.6.1.1 | WP_042622087.1 or WP_042622214.1 | -
L-asparaginase | L-Asparagine + H2O → L-Aspartate + Ammonium | cytosol | 3.5.1.38 | WP_042621749.1 | -
Asparagine synthase (glutamine-hydrolysing) | L-Aspartate + ATP + L-Glutamine + H2O → AMP + L-Asparagine + L-Glutamate + H+ + Diphosphate | cytosol | 6.3.5.4 | WP_042621784.1 | -
L-aspartate oxidase | L-Aspartate + H2O + O2 → Hydrogen peroxide + Ammonium + Oxaloacetate | cytosol | 1.4.3.2 | WP_084602717.1 | -
L-aspartase | L-Aspartate → Fumarate + Ammonium | cytosol | 4.3.1.1 | WP_042621438.1 | -

Subsystem: Alanine and Aspartate Metabolism